# Cell cycle organisation > mitosis and meiosis > chromosome segregation

Organism: Trifolium pratense
Source: MapMan bin assignment (PLAZA 5.0)

Cell cycle organisation > mitosis and meiosis > chromosome segregation > prospindle assembly factor (TPX2) (1):
- TPR.G31026

Cell cycle organisation > mitosis and meiosis > chromosome segregation > centromere assembly and maintenance (7):
- TPR.G12609
- TPR.G16719
- TPR.G26295
- TPR.G26309
- TPR.G33715
- TPR.G36607
- TPR.G36682

Cell cycle organisation > mitosis and meiosis > chromosome segregation > kinetochore proteins (14):
TPR.G38758, TPR.G31804, TPR.G7268, TPR.G17513, TPR.G1155, TPR.G31352, TPR.G37878, TPR.G23101, TPR.G23873, TPR.G18966, TPR.G24077, TPR.G37996, TPR.G28353, TPR.G37539

Cell cycle organisation > mitosis and meiosis > chromosome segregation > microtubule destabilizing motor protein (Kinesin-13) (4):
TPR.G23002, TPR.G3224, TPR.G37194, TPR.G13700

Identifier: 13.3.2
Parent bin: Cell cycle organisation > mitosis and meiosis
Child terms with annotated genes: Cell cycle organisation > mitosis and meiosis > chromosome segregation > prospindle assembly factor (TPX2) (1); Cell cycle organisation > mitosis and meiosis > chromosome segregation > centromere assembly and maintenance (7); Cell cycle organisation > mitosis and meiosis > chromosome segregation > kinetochore proteins (14); Cell cycle organisation > mitosis and meiosis > chromosome segregation > microtubule destabilizing motor protein (Kinesin-13) (4)
